AGORA2 Aeromonas media ARB13: Histidine metabolism
Organism: Aeromonas media ARB13
15 reactions and 15 genes.

- ATP + 5-Phospho-alpha-D-ribose 1-diphosphate -> Diphosphate + 1-(5-Phosphoribosyl)-ATP in the cytosol. ATP phosphoribosyltransferase (EC 2.4.2.17), encoded by Aeromonas_media_ARB13__.RAST.CDS.1491. MetaNetX MNXR68424.
- Water + 1-(5-Phosphoribosyl)-ATP -> proton + Diphosphate + 1-(5-Phosphoribosyl)-AMP in the cytosol. phosphoribosyl-ATP pyrophosphatase (EC 3.6.1.31), encoded by Aeromonas_media_ARB13__.RAST.CDS.1481 and Aeromonas_media_ARB13__.RAST.CDS.1481. MetaNetX MNXR4426.
- Water + 1-(5-Phosphoribosyl)-AMP -> 1-(5-Phosphoribosyl)-5-[(5-phosphoribosylamino)methylideneamino]imidazole-4-carboxamide in the cytosol. phosphoribosyl-AMP cyclohydrolase (EC 3.5.4.19), encoded by Aeromonas_media_ARB13__.RAST.CDS.1481 and Aeromonas_media_ARB13__.RAST.CDS.1481. MetaNetX MNXR4424.
- 1-(5-Phosphoribosyl)-5-[(5-phosphoribosylamino)methylideneamino]imidazole-4-carboxamide <-> 5-[(5-phospho-1-deoxyribulos-1-ylamino)methylideneamino]-1-(5-phosphoribosyl)imidazole-4-carboxamide in the cytosol. 1-(5-phosphoribosyl)-5-[(5-phosphoribosylamino)methylideneamino)imidazole-4-carboxamide isomerase (EC 5.3.1.16), encoded by Aeromonas_media_ARB13__.RAST.CDS.1486. MetaNetX MNXR4439.
- L-glutamine + 5-[(5-phospho-1-deoxyribulos-1-ylamino)methylideneamino]-1-(5-phosphoribosyl)imidazole-4-carboxamide -> 5-Amino-1-(5-Phospho-D-ribosyl)imidazole-4-carboxamide + D-erythro-1-(Imidazol-4-yl)glycerol 3-phosphate + L-glutamate + proton in the cytosol. Imidazole-glycerol-3-phosphate synthase (EC 2.4.2.-), encoded by Aeromonas_media_ARB13__.RAST.CDS.1482 and Aeromonas_media_ARB13__.RAST.CDS.1487. MetaNetX MNXR31741.
- D-erythro-1-(Imidazol-4-yl)glycerol 3-phosphate -> Water + 3-(Imidazol-4-yl)-2-oxopropyl phosphate in the cytosol. imidazoleglycerol-phosphate dehydratase (EC 4.2.1.19), encoded by Aeromonas_media_ARB13__.RAST.CDS.1488. MetaNetX MNXR3090.
- 2-Oxoglutarate + L-Histidinol phosphate <-> L-glutamate + 3-(Imidazol-4-yl)-2-oxopropyl phosphate in the cytosol. Histidinol-phosphate aminotransferase (EC 2.6.1.9), encoded by Aeromonas_media_ARB13__.RAST.CDS.1489 and unknown gene. MetaNetX MNXR31722.
- Water + L-Histidinol phosphate -> L-Histidinol + hydrogenphosphate in the cytosol. histidinol-phosphatase (EC 3.1.3.15), encoded by Aeromonas_media_ARB13__.RAST.CDS.1488. MetaNetX MNXR2969.
- L-Histidinol + Nicotinamide adenine dinucleotide <-> proton + L-Histidinal + Nicotinamide adenine dinucleotide - reduced in the cytosol. L-histidinol:NAD+ oxidoreductase, encoded by Aeromonas_media_ARB13__.RAST.CDS.1490. MetaNetX MNXR58251.
- Water + L-Histidinal + Nicotinamide adenine dinucleotide -> 2 proton + L-histidine + Nicotinamide adenine dinucleotide - reduced in the cytosol. L-histidinal:NAD+ oxidoreductase, encoded by Aeromonas_media_ARB13__.RAST.CDS.1490. MetaNetX MNXR59227.
- L-histidine -> Ammonium + Urocanate in the cytosol. Histidase (EC 4.3.1.3), encoded by Aeromonas_media_ARB13__.RAST.CDS.2388. MetaNetX MNXR83116.
- Water + Urocanate -> 4-Imidazolone-5-propanoate in the cytosol. Urocanase (EC 4.2.1.49), encoded by Aeromonas_media_ARB13__.RAST.CDS.2387. KEGG R02914; MetaNetX MNXR105150.
- 4-Imidazolone-5-propanoate + Water -> N-Formimidoyl-L-glutamate + proton in the cytosol. Imidazolonepropionase (EC 3.5.2.7), encoded by Aeromonas_media_ARB13__.RAST.CDS.2385. Rhea 23663; KEGG R02288; MetaNetX MNXR100896.
- N-Formimidoyl-L-glutamate + Water + proton -> Formamide + L-glutamate in the cytosol. formimidoylglutamase (EC 3.5.3.8), encoded by Aeromonas_media_ARB13__.RAST.CDS.2386. MetaNetX MNXR33152.
- Water + imidazole-4-acetaldehyde + Nicotinamide adenine dinucleotide -> 2 proton + imidazol-4-ylacetate + Nicotinamide adenine dinucleotide - reduced in the cytosol. Imidazole Acetaldeyde Dehydrogenase (EC 1.2.1.3), encoded by Aeromonas_media_ARB13__.RAST.CDS.3065 or Aeromonas_media_ARB13__.RAST.CDS.2581 or Aeromonas_media_ARB13__.RAST.CDS.2240. Rhea 31062; KEGG R04065; MetaNetX MNXR95745.

Genes: Aeromonas_media_ARB13__.RAST.CDS.1491, Aeromonas_media_ARB13__.RAST.CDS.2386, Aeromonas_media_ARB13__.RAST.CDS.2388, Aeromonas_media_ARB13__.RAST.CDS.1490, Aeromonas_media_ARB13__.RAST.CDS.1488, Aeromonas_media_ARB13__.RAST.CDS.1489, Aeromonas_media_ARB13__.RAST.CDS.1482, Aeromonas_media_ARB13__.RAST.CDS.1487, Aeromonas_media_ARB13__.RAST.CDS.3065, Aeromonas_media_ARB13__.RAST.CDS.2581, Aeromonas_media_ARB13__.RAST.CDS.2240, Aeromonas_media_ARB13__.RAST.CDS.2385, Aeromonas_media_ARB13__.RAST.CDS.1481, Aeromonas_media_ARB13__.RAST.CDS.1486, Aeromonas_media_ARB13__.RAST.CDS.2387